# Protein translocation > chloroplast > thylakoid membrane SRP insertion system > TIC-to-SRP handover factor (LTD)

Organism: Sorghum bicolor
Source: MapMan bin assignment (PLAZA 5.0)

Genes assigned to this bin (1):
- LOC8080135 (protein LHCP TRANSLOCATION DEFECT)

Identifier: 23.1.7.1
Parent bin: Protein translocation > chloroplast > thylakoid membrane SRP insertion system
